AMP biosynthesis via salvage pathway in Gracilimonas mengyeensis

Class: Purine metabolism. Proteins placed by automatic annotation (unreviewed entries).

Sub-pathway: AMP from ADP
Step 1 of 1: adenylate kinase (EC 2.7.4.3). Genes: adk (SAMN06265219_106140, A0A521CVS5)
  AMP + ATP = 2 ADP [RHEA:12973]

Sub-pathway: AMP from adenine
Step 1 of 1: adenine phosphoribosyltransferase (EC 2.4.2.7). Genes: apt (SAMN06265219_101193, A0A521AJI9)
  AMP + diphosphate = 5-phospho-alpha-D-ribose 1-diphosphate + adenine [RHEA:16609]
